Glyoxylate Metabolism in Mycobacterium obuense DSM 44075
Subsystem of EMBL GEMs Mycobacterium obuense DSM 44075, a genome-scale metabolic model of Mycobacterium obuense DSM 44075. It holds 3 reactions and 4 genes.
The model file names no subsystems; reactions are grouped by the subsystem or pathway that their identifiers have in BiGG, VMH, KEGG or MetaCyc, so a group may be only a fragment of its pathway.

1. Glycerate kinase (GLYCK), EC 2.7.1.31
   ATP + (R)-Glycerate → 3-Phospho-D-glycerate + ADP + H+  (cytosol)
   Genes: WP_048422890.1 or WP_048424071.1

2. Glycolate dehydrogenase (NAD) (GLYCLTDx), EC 1.1.1.79
   Glyoxylate + H+ + Nicotinamide adenine dinucleotide - reduced → Glycolate + Nicotinamide adenine dinucleotide  (cytosol)
   Genes: WP_048423309.1 or WP_082164040.1

3. Glycolate dehydrogenase (NADP) (GLYCLTDy), EC 1.1.1.79
   Glyoxylate + H+ + Nicotinamide adenine dinucleotide phosphate - reduced → Glycolate + Nicotinamide adenine dinucleotide phosphate  (cytosol)
   Genes: WP_048423309.1

Genes: WP_048422890.1, WP_048424071.1, WP_048423309.1, WP_082164040.1